Protein biosynthesis > ribosome biogenesis > large ribosomal subunit (LSU) > LSU processome > pre-60S ribosomal subunit nuclear assembly > regulatory GTPase (NOG1)
Micromonas commoda, MapMan bin assignment (PLAZA 5.0)

Identifier: 17.1.2.2.1.14
Parent bin: Protein biosynthesis > ribosome biogenesis > large ribosomal subunit (LSU) > LSU processome > pre-60S ribosomal subunit nuclear assembly

Genes assigned to this bin (1):
- MCO16G373
